AGORA2 Proteus mirabilis CYPM1: Inositol phosphate metabolism
Organism: Proteus mirabilis CYPM1
3 reactions and 1 gene.
Reactions are grouped by the subsystem they have in other AGORA2 strains.

1. Myo-Inositol 1-Phosphatase (MI1PP), EC 3.1.3.25
   Water + 1D-myo-inositol 1-phosphate(2-) → myo-inositol + hydrogenphosphate  (cytoplasm)
   Genes: Proteus_mirabilis_CYPM1__.RAST.CDS.2361
   Rhea 27673; KEGG R01185; MetaNetX MNXR101570

2. Myo-Inositol 3-Phosphatase (MI3PP), EC 3.1.3.25
   Water + 1D-myo-inositol 3-phosphate(2-) → myo-inositol + hydrogenphosphate  (cytoplasm)
   Genes: Proteus_mirabilis_CYPM1__.RAST.CDS.2361
   Rhea 30742; KEGG R01187; MetaNetX MNXR101574

3. Myo-Inositol 4-Phosphatase (MI4PP), EC 3.1.3.25
   Water + 1D-myo-inositol 4-phosphate(2-) → myo-inositol + hydrogenphosphate  (cytoplasm)
   Genes: Proteus_mirabilis_CYPM1__.RAST.CDS.2361
   Rhea 30738; KEGG R01186; MetaNetX MNXR101579